Purine and Pyrimidine Biosynthesis in Neomicrococcus aestuarii B18
Subsystem of EMBL GEMs Neomicrococcus aestuarii B18, a genome-scale metabolic model of Neomicrococcus aestuarii B18. It holds 21 reactions and 22 genes.
The model file names no subsystems; reactions are grouped by the subsystem or pathway that their identifiers have in BiGG, VMH, KEGG or MetaCyc, so a group may be only a fragment of its pathway.

reaction | equation | compartment | EC | gene rule | PMID
Adenylosuccinate synthase | L-Aspartate + GTP + IMP => N6-(1,2-Dicarboxyethyl)-AMP + GDP + 2 H+ + Phosphate | cytosol | 6.3.4.4 | WP_071894269.1 | -
Adenylsuccinate lyase | N6-(1,2-Dicarboxyethyl)-AMP <=> AMP + Fumarate | cytosol | 4.3.2.2 | WP_071894581.1 | -
Adenylosuccinate lyase | (S)-2-[5-Amino-1-(5-phospho-D-ribosyl)imidazole-4-carboxamido]succinate <=> 5-Amino-1-(5-Phospho-D-ribosyl)imidazole-4-carboxamide + Fumarate | cytosol | 4.3.2.2 | WP_071894581.1 | -
Phosphoribosylaminoimidazolecarboxamide formyltransferase | 10-Formyltetrahydrofolate + 5-Amino-1-(5-Phospho-D-ribosyl)imidazole-4-carboxamide <=> 5-Formamido-1-(5-phospho-D-ribosyl)imidazole-4-carboxamide + 5,6,7,8-Tetrahydrofolate | cytosol | 2.1.2.3 | WP_071894051.1 | -
IMP cyclohydrolase | H2O + IMP <=> 5-Formamido-1-(5-phospho-D-ribosyl)imidazole-4-carboxamide | cytosol | 3.5.4.10 | WP_071894051.1 | -
Phosphoribosylglycinamide formyltransferase | 10-Formyltetrahydrofolate + N1-(5-Phospho-D-ribosyl)glycinamide <=> N2-Formyl-N1-(5-phospho-D-ribosyl)glycinamide + H+ + 5,6,7,8-Tetrahydrofolate | cytosol | 2.1.2.2 | WP_071895218.1 | -
Phosphoribosylformylglycinamidine synthase | ATP + N2-Formyl-N1-(5-phospho-D-ribosyl)glycinamide + L-Glutamine + H2O => ADP + 2-(Formamido)-N1-(5-phospho-D-ribosyl)acetamidine + L-Glutamate + H+ + Phosphate | cytosol | 6.3.5.3 | WP_071894234.1 and WP_071894235.1 | -
Phosphoribosylaminoimidazole synthase | ATP + 2-(Formamido)-N1-(5-phospho-D-ribosyl)acetamidine => ADP + 5-amino-1-(5-phospho-D-ribosyl)imidazole + 2 H+ + Phosphate | cytosol | 6.3.3.1 | WP_071894837.1 | -
Aspartate carbamoyltransferase | L-Aspartate + Carbamoyl phosphate => N-Carbamoyl-L-aspartate + H+ + Phosphate | cytosol | 2.1.3.2 | WP_071893537.1 | -
Dihydroorotase | (S)-Dihydroorotate + H2O <=> N-Carbamoyl-L-aspartate + H+ | cytosol | 3.5.2.3 | WP_071893538.1 | -
CTP synthase (glutamine) | ATP + L-Glutamine + H2O + UTP => ADP + CTP + L-Glutamate + 2 H+ + Phosphate | cytosol | 6.3.4.2 | WP_071893747.1 | -
Dihydoorotic acid dehydrogenase (quinone8) | (S)-Dihydroorotate + Ubiquinone-8 => Orotate + Ubiquinol-8 | cytosol | - | WP_071893575.1 | -
Orotate phosphoribosyltransferase | Orotidine 5'-phosphate + Diphosphate <=> Orotate + 5-Phospho-alpha-D-ribose 1-diphosphate | cytosol | 2.4.2.10 | WP_071894341.1 | -
Glutamine phosphoribosyldiphosphate amidotransferase | L-Glutamine + H2O + 5-Phospho-alpha-D-ribose 1-diphosphate => L-Glutamate + Diphosphate + 5-Phospho-beta-D-ribosylamine | cytosol | 2.4.2.14 | WP_071894838.1 or WP_084637011.1 | -
Phosphoribosylglycinamide synthase | ATP + Glycine + 5-Phospho-beta-D-ribosylamine <=> ADP + N1-(5-Phospho-D-ribosyl)glycinamide + H+ + Phosphate | cytosol | 6.3.4.13 | WP_071895375.1 | -
Dihydroorotic acid (menaquinone-8) | (S)-Dihydroorotate + Menaquinone 8 => Menaquinol 8 + Orotate | cytosol | - | WP_071893575.1 | -
IMP dehydrogenase | H2O + IMP + NAD+ => H+ + NADH + Xanthosine 5'-phosphate | cytosol | 1.1.1.205 | WP_071895012.1 or (WP_071894636.1 and WP_071895010.1 and WP_071895012.1) | -
GMP synthase | ATP + Ammonium + Xanthosine 5'-phosphate => AMP + GMP + 2 H+ + Diphosphate | cytosol | 6.3.5.2 | WP_071894191.1 | -
GMP synthase | ATP + L-Glutamine + H2O + Xanthosine 5'-phosphate => AMP + L-Glutamate + GMP + 2 H+ + Diphosphate | cytosol | 6.3.5.2 | WP_071894191.1 or WP_071895412.1 | -
Orotidine-5'-phosphate decarboxylase | H+ + Orotidine 5'-phosphate => CO2 + UMP | cytosol | 4.1.1.23 | WP_071893541.1 | -
Phosphoribosylaminoimidazolesuccinocarboxamide synthase | 5-amino-1-(5-phospho-D-ribosyl)imidazole-4-carboxylate + L-Aspartate + ATP => (S)-2-[5-Amino-1-(5-phospho-D-ribosyl)imidazole-4-carboxamido]succinate + ADP + H+ + Phosphate | cytosol | 6.3.2.6 | WP_071894842.1 | -